Organism: Aggregatibacter segnis ATCC 33393. Proteins placed by automatic annotation (unreviewed entries).

Sub-pathway: pyridoxine 5'-phosphate from D-erythrose 4-phosphate
Step 3 of 5: phosphoserine transaminase (EC 2.6.1.52). Genes: serC (HMPREF9064_1323, E6KYU1)
  O-phospho-L-serine + 2-oxoglutarate = 3-phosphooxypyruvate + L-glutamate [RHEA:14329]
  4-(phosphooxy)-L-threonine + 2-oxoglutarate = (R)-3-hydroxy-2-oxo-4-phosphooxybutanoate + L-glutamate [RHEA:16573]

Pathway: pyridoxine 5'-phosphate biosynthesis (cofactor biosynthesis) in Aggregatibacter segnis ATCC 33393.
